ErbB signaling pathway - Neogale vison (American mink)
KEGG pathway nvs04012
Organism: Neogale vison (American mink) (Eukaryotes > Animals > Mammals > Carnivora)
The steps and any description are KEGG's general ones. This genome's genes are matched to them by orthology.
Class: Environmental Information Processing > Signal transduction

The ErbB family of receptor tyrosine kinases (RTKs) couples binding of extracellular growth factor ligands to intracellular signaling pathways regulating diverse biologic responses, including proliferation, differentiation, cell motility, and survival. Ligand binding to the four closely related members of this RTK family -epidermal growth factor receptor (EGFR, also known as ErbB-1 or HER1), ErbB-2 (HER2), ErbB-3 (HER3), and ErbB-4 (HER4)-induces the formation of receptor homo- and heterodimers and the activation of the intrinsic kinase domain, resulting in phosphorylation on specific tyrosine residues (pY) within the cytoplasmic tail. Signaling effectors containing binding pockets for pY-containing peptides are recruited to activated receptors and induce the various signaling pathways. The Shc- and/or Grb2-activated mitogen-activated protein kinase (MAPK) pathway is a common target downstream of all ErbB receptors. Similarly, the phosphatidylinositol-3-kinase (PI-3K) pathway is directly or indirectly activated by most ErbBs. Several cytoplasmic docking proteins appear to be recruited by specific ErbB receptors and less exploited by others. These include the adaptors Crk, Nck, the phospholipase C gamma (PLCgamma), the intracellular tyrosine kinase Src, or the Cbl E3 ubiquitin protein ligase.

Interactions and regulation (reference wiring, genes placed by orthology):
- EGF activates EGFR.
- EGFR activates PLCG1/PLCG2, STAT5A/122906198 [STAT5B], CRKL/CRK and SHC2/SHC3/SHC4 by phosphorylation.
- EGFR activates SRC and GRB2.
- PLCG1/PLCG2 is linked to CAMK2D group (CAMK2D, CAMK2A, CAMK2G, CAMK2B) via D-myo-Inositol 1,4,5-trisphosphate.
- PLCG1/PLCG2 is linked to PRKCA/PRKCB/PRKCG via Diacylglycerol.
- SRC activates PTK2 by phosphorylation.
- CRKL/CRK activates ABL1/ABL2.
- SHC2/SHC3/SHC4 activates GRB2.
- GRB2 activates SOS2/SOS1.
- SOS2/SOS1 activates HRAS group (HRAS, KRAS, NRAS, 122899136 [NRAS]).
- HRAS group activates BRAF/RAF1/ARAF.
- BRAF/RAF1/ARAF activates MAP2K1/MAP2K2 by phosphorylation.
- MAP2K1/MAP2K2 activates MAPK3/MAPK1 by phosphorylation.
- MAPK3/MAPK1 activates MYC and ELK1 by phosphorylation.
- GRB2 activates GAB1.
- GAB1 activates PIK3CD group (PIK3CD, PIK3CA, PIK3CB, PIK3R3, PIK3R2, PIK3R1).
- PIK3CD group is linked to AKT1/AKT2/AKT3 via Phosphatidylinositol-3,4,5-trisphosphate.
- AKT1/AKT2/AKT3 activates MTOR by phosphorylation.
- AKT1/AKT2/AKT3 inhibits BAD, GSK3B, CDKN1B and CDKN1A by phosphorylation.
- MTOR activates RPS6KB1/RPS6KB2 by phosphorylation.
- MTOR inhibits EIF4EBP1 by phosphorylation.
- EGFR activates PLCG1/PLCG2, CBL/CBLB, STAT5A/122906198 [STAT5B] and CRKL/CRK by phosphorylation.
- EGFR activates SRC and GRB2.
- EGFR acts indirectly on NCK1.
- NCK1 activates PAK1 group (PAK1, PAK2, PAK3, PAK4, PAK5, PAK6).
- PAK1 group acts indirectly on MAP2K4/MAP2K7.
- MAP2K4/MAP2K7 activates MAPK10/MAPK8/MAPK9 by phosphorylation.
- MAPK10/MAPK8/MAPK9 activates JUN and ELK1 by phosphorylation.
- TGFA activates EGFR.
- AREG activates EGFR.
- BTC activates EGFR and ERBB4.
- ERBB4 activates SHC2/SHC3/SHC4 by phosphorylation.
- ERBB4 activates GRB2 and PIK3CD group.
- ERBB4 activates STAT5A/122906198 [STAT5B] by phosphorylation.
- HBEGF activates EGFR and ERBB4.
- EREG activates EGFR and ERBB4.
- ERBB2 activates SHC2/SHC3/SHC4 by phosphorylation.
- ERBB2 activates GRB2.
- NRG1 activates ERBB3 and ERBB4.
- ERBB3 activates PIK3CD group.
- NRG2 activates ERBB3 and ERBB4.
- The complex of ERBB3 + ERBB2 activates SHC2/SHC3/SHC4 by phosphorylation.
- The complex of ERBB3 + ERBB2 activates GRB2.
- NRG3 activates ERBB4.
- The complex of ERBB4 + ERBB2 activates SHC2/SHC3/SHC4 by phosphorylation.
- The complex of ERBB4 + ERBB2 activates GRB2 and PIK3CD group.

Genes:
- PIK3CD (122899425): phosphatidylinositol 4,5-bisphosphate 3-kinase catalytic subunit delta isoform isoform X1 [K00922; EC 2.7.1.153]
- PIK3CA (122908712): phosphatidylinositol 4,5-bisphosphate 3-kinase catalytic subunit alpha isoform [K00922; EC 2.7.1.153]
- PIK3CB (122908899): phosphatidylinositol 4,5-bisphosphate 3-kinase catalytic subunit beta isoform [K00922; EC 2.7.1.153]
- PLCG1 (122916074): 1-phosphatidylinositol 4,5-bisphosphate phosphodiesterase gamma-1 isoform X1 [K01116; EC 3.1.4.11]
- BAD (122913061): bcl2-associated agonist of cell death [K02158]
- PIK3R3 (122899916): phosphatidylinositol 3-kinase regulatory subunit gamma [K02649]
- PIK3R2 (122909588): phosphatidylinositol 3-kinase regulatory subunit beta [K02649]
- PIK3R1 (122918946): phosphatidylinositol 3-kinase regulatory subunit alpha isoform X1 [K02649]
- PRKCA (122906063): protein kinase C alpha type [K02677; EC 2.7.11.13]
- HRAS (122913220): GTPase HRas isoform X1 [K02833]
- GSK3B (122908538): glycogen synthase kinase-3 beta isoform X1 [K03083; EC 2.7.11.26]
- SOS2 (122894274): son of sevenless homolog 2 isoform X1 [K03099]
- SOS1 (122915138): son of sevenless homolog 1 isoform X1 [K03099]
- EGF (122889261): pro-epidermal growth factor isoform X1 [K04357]
- EGFR (122904647): epidermal growth factor receptor [K04361; EC 2.7.10.1]
- GRB2 (122905991): growth factor receptor-bound protein 2 [K04364]
- BRAF (122905138): serine/threonine-protein kinase B-raf isoform X1 [K04365; EC 2.7.11.1]
- RAF1 (122909192): RAF proto-oncogene serine/threonine-protein kinase isoform X1 [K04366; EC 2.7.11.1]
- MAP2K1 (122892965): dual specificity mitogen-activated protein kinase kinase 1 [K04368; EC 2.7.12.2]
- MAP2K2 (122909871): dual specificity mitogen-activated protein kinase kinase 2 [K04369; EC 2.7.12.2]
- MAPK3 (122895342): mitogen-activated protein kinase 3 [K04371; EC 2.7.11.24]
- MAPK1 (122903200): mitogen-activated protein kinase 1 [K04371; EC 2.7.11.24]
- ELK1 (122896725): ETS domain-containing protein Elk-1 isoform X1 [K04375]
- MYC (122904298): myc proto-oncogene protein [K04377]
- PAK1 (122912557): serine/threonine-protein kinase PAK 1 [K04409; EC 2.7.11.1]
- PAK2 (122908833): serine/threonine-protein kinase PAK 2 [K04410; EC 2.7.11.1]
- MAP2K4 (122906771): dual specificity mitogen-activated protein kinase kinase 4 isoform X1 [K04430; EC 2.7.12.2]
- MAP2K7 (122909795): dual specificity mitogen-activated protein kinase kinase 7 isoform X1 [K04431; EC 2.7.12.2]
- CRKL (122903191): crk-like protein [K04438]
- CRK (122906356): adapter molecule crk isoform X1 [K04438]
- MAPK10 (122889452): mitogen-activated protein kinase 10 isoform X1 [K04440; EC 2.7.11.24]
- MAPK8 (122900866): mitogen-activated protein kinase 8 isoform X1 [K04440; EC 2.7.11.24]
- MAPK9 (122915651): mitogen-activated protein kinase 9 isoform X1 [K04440; EC 2.7.11.24]
- JUN (122900023): transcription factor AP-1 [K04448]
- AKT1 (122894172): RAC-alpha serine/threonine-protein kinase [K04456; EC 2.7.11.1]
- AKT2 (122912036): RAC-beta serine/threonine-protein kinase isoform X1 [K04456; EC 2.7.11.1]
- AKT3 (122918524): RAC-gamma serine/threonine-protein kinase isoform X1 [K04456; EC 2.7.11.1]
- CAMK2D (122889234): calcium/calmodulin-dependent protein kinase type II subunit delta isoform X1 [K04515; EC 2.7.11.17]
- CAMK2A (122894107): calcium/calmodulin-dependent protein kinase type II subunit alpha isoform X1 [K04515; EC 2.7.11.17]
- CAMK2G (122900805): calcium/calmodulin-dependent protein kinase type II subunit gamma isoform X1 [K04515; EC 2.7.11.17]
- CAMK2B (122904673): calcium/calmodulin-dependent protein kinase type II subunit beta isoform X1 [K04515; EC 2.7.11.17]
- RPS6KB1 (122906505): ribosomal protein S6 kinase beta-1 isoform X1 [K04688; EC 2.7.11.1]
- RPS6KB2 (122913186): ribosomal protein S6 kinase beta-2 isoform X1 [K04688; EC 2.7.11.1]
- CBL (122912363): E3 ubiquitin-protein ligase CBL isoform X1 [K04707; EC 2.3.2.27]
- ERBB2 (122906299): receptor tyrosine-protein kinase erbB-2 [K05083; EC 2.7.10.1]
- ERBB3 (122890843): receptor tyrosine-protein kinase erbB-3 isoform X1 [K05084; EC 2.7.10.1]
- ERBB4 (122902268): receptor tyrosine-protein kinase erbB-4 isoform X1 [K05085; EC 2.7.10.1]
- NRG1 (122889902): neuregulin 1 [K05455]
- NRG2 (122890859): neuregulin 2 [K05456]
- NRG3 (122900844): neuregulin 3 [K05457]
- SRC (122916091): proto-oncogene tyrosine-protein kinase Src isoform X1 [K05704; EC 2.7.10.2]
- PTK2 (122904271): focal adhesion kinase 1 isoform X1 [K05725; EC 2.7.10.2]
- PAK3 (122897598): serine/threonine-protein kinase PAK 3 isoform X1 [K05733; EC 2.7.11.1]
- PAK4 (122911657): serine/threonine-protein kinase PAK 4 [K05734; EC 2.7.11.1]
- PAK6 (122893287): serine/threonine-protein kinase PAK 6 [K05735; EC 2.7.11.1]
- PAK5 (122916259): serine/threonine-protein kinase PAK 5 [K05736; EC 2.7.11.1]
- PLCG2 (122911198): 1-phosphatidylinositol 4,5-bisphosphate phosphodiesterase gamma-2 isoform X1 [K05859; EC 3.1.4.11]
- ABL1 (122917157): tyrosine-protein kinase ABL1 isoform X1 [K06619; EC 2.7.10.2]
- CDKN1B (122891702): cyclin-dependent kinase inhibitor 1B [K06624]
- CDKN1A (122907321): cyclin-dependent kinase inhibitor 1 [K06625]
- MTOR (122899446): serine/threonine-protein kinase mTOR [K07203; EC 2.7.11.1]
- EIF4EBP1 (122889886): eukaryotic translation initiation factor 4E-binding protein 1 [K07205]
- NCK1 (122908916): NCK adaptor protein 1 [K07365]
- KRAS (122892446): GTPase KRas isoform X1 [K07827]
- 122899136: LOW QUALITY PROTEIN: GTPase NRas-like [K07828]
- NRAS (122900359): GTPase NRas [K07828]
- HBEGF (122890805): heparin-binding EGF-like growth factor [K08523]
- TGFA (122915444): protransforming growth factor alpha [K08774]
- ARAF (122897579): serine/threonine-protein kinase A-Raf isoform X1 [K08845; EC 2.7.11.1]
- ABL2 (122918641): tyrosine-protein kinase ABL2 isoform X1 [K08887; EC 2.7.10.2]
- GAB1 (122889621): GRB2-associated-binding protein 1 [K09593]
- AREG (122889423): amphiregulin [K09782]
- BTC (122889510): betacellulin [K09783]
- EREG (122890516): proepiregulin [K09784]
- STAT5A (122906197): signal transducer and activator of transcription 5A [K11223]
- 122906198: signal transducer and activator of transcription 5B isoform X1 [K11224]
- SHC2 (122909991): SHC-transforming protein 2 isoform X1 [K17447]
- SHC3 (122917799): SHC-transforming protein 3 [K17448]
- SHC4 (122893234): SHC-transforming protein 4 isoform X1 [K17449]
- PRKCB (122895627): protein kinase C beta type isoform X1 [K19662; EC 2.7.11.13]
- PRKCG (122911685): protein kinase C gamma type [K19663; EC 2.7.11.13]
- CBLB (122908475): E3 ubiquitin-protein ligase CBL-B isoform X1 [K22517; EC 2.3.2.27]
